# Salmonella enterica subsp. enterica serovar Enteritidis str. EC20090530

Carbohydrate-active enzymes of this genome, by CAZy family (locus or protein name [GenBank protein]).
Taxonomy ID: 1412585
Lineage: cellular organisms; Bacteria; Pseudomonadati; Pseudomonadota; Gammaproteobacteria; Enterobacterales; Enterobacteriaceae; Salmonella; Salmonella enterica; Salmonella enterica subsp. enterica; Salmonella enterica subsp. enterica serovar Enteritidis
Glycoside Hydrolases (GH) in 46 proteins; GlycosylTransferases (GT) in 43 proteins; Carbohydrate Esterases (CE) in 3 proteins; Carbohydrate-Binding Modules (CBM) in 12 proteins

GH1 (2): AV63_20820 [AHU08527.1]; AV63_16655 [AHU07830.1]
GH3 (2): AV63_10720 [AHU06852.1]; AV63_26160 [AMJ31603.1]
GH4 (2): AV63_23710 [AHU08984.1]; AV63_10055 [AHU06740.1]
GH8 (1): AV63_19880 [AHU08370.1]
GH13 (4): AV63_08735 [AHU06510.1]; AV63_06110 [AHU06084.1]; AV63_24445 [AHU09113.1]; AV63_20180 (MalS) [AHU08419.1]
GH18+CBM5 (1): AV63_00100 [AHU05108.1]
GH19 (1): AV63_06760 (fragment) [AHU06190.1]
GH19+CBM73 (1): AV63_01365 [AHU05326.1]
GH23 (5): AV63_07215 (EmtA) [AHU06262.1]; AV63_15660 [AHU07654.1]; AV63_14610 [AHU07481.1]; AV63_25245 [AHU09231.1]; AV63_17035 (MltC) [AHU07892.1]
GH23+CBM50+CBM50 (1): AV63_01505 (MltD) [AHU05347.1]
GH24 (2): AV63_19805 (fragment) [AHU08358.1]; AV63_06670 [AHU06177.1]
GH31 (3): AV63_22165 [AHU08739.1]; AV63_20650 [AHU08505.1]; AV63_00235 [AHU05131.1]
GH33 (1): AV63_10470 [AHU06813.1]
GH37 (2): AV63_07230 (TreA) [AHU06265.1]; AV63_19795 (TreF) [AHU08356.1]
GH43 (1): AV63_00880 [AHU05241.1]
GH73 (2): AV63_10880 (FlgJ) [AHU06879.1]; AV63_20170 [AHU08418.1]
GH77 (1): AV63_19315 (MalQ) [AHU08271.1]
GH102 (1): AV63_16295 (MltA) [AHU07769.1]
GH103 (1): AV63_15395 [AHU07608.1]
GH105 (1): AV63_06395 [AHU06127.1]
GH108 (2): AV63_08185 [AHU06416.1]; AV63_00090 [AHU05106.1]
GH127 (1): AV63_20260 [AHU08434.1]
GH186 (2): AV63_11060 (MdoG) [AHU06911.1]; AV63_08375 (MdoD) [AHU06447.1]
GHnc (1): AV63_20940 [AHU08546.1]
GT1 (1): AV63_15055 [AHU07554.1]
GT2 (10): AV63_12015 [AHU07067.1]; AV63_20430 [AHU08464.1]; AV63_19890 (BcsA) [AHU08372.1]; AV63_12995 [AHU07227.1]; AV63_03045 [AHU05598.1]; AV63_12035 [AHU07071.1]; AV63_11875 [AHU07043.1]; AV63_11865 [AHU07041.1]; AV63_11055 [AHU06910.1]; AV63_13560 (short fragment) [AHU07320.1]
GT4 (6): AV63_20490 [AHU08476.1]; AV63_11870 [AHU07042.1]; AV63_11950 [AHU07057.1]; AV63_20465 [AHU08471.1]; AV63_20505 [AHU08479.1]; AV63_11990 [AHU07062.1]
GT5 (1): AV63_19420 (GlgA) [AHU08291.1]
GT8 (2): AV63_20485 [AHU08475.1]; AV63_20480 [AHU08474.1]
GT9 (3): AV63_20455 [AHU08469.1]; AV63_20510 [AHU08480.1]; AV63_20450 [AHU08468.1]
GT19 (1): AV63_01345 (LpxB) [AHU05322.1]
GT20 (1): AV63_06300 [AHU06113.1]
GT26 (1): AV63_21645 [AHU08662.1]
GT28 (1): AV63_00760 (MurG) [AHU05219.1]
GT30 (1): AV63_20515 [AHU08481.1]
GT35 (2): AV63_19415 [AHU08290.1]; AV63_19320 [AHU08272.1]
GT51 (4): AV63_18230 (MtgA) [AHU08093.1]; AV63_19200 (MrcA) [AHU08251.1]; AV63_01130 (MrcB) [AHU05282.1]; AV63_14390 [AHU07446.1]
GT56 (1): AV63_21635 [AHU08660.1]
GT73 (1): AV63_20470 [AHU08472.1]
GT83 (1): AV63_13010 (ArnT) [AHU07230.1]
GT119 (2): AV63_00755 [AHU05218.1]; AV63_03460 [AHU05667.1]
GT120 (1): AV63_21640 [AHU08661.1]
GT121 (1): AV63_20460 [AHU08470.1]
GTnc (2): AV63_12025 [AHU07069.1]; AV63_22970 [AHU08868.1]
CE8 (1): AV63_04245 [AHU05779.1]
CE9 (1): AV63_03715 (NagA) [AHU05699.1]
CE11 (1): AV63_00790 (LpxC) [AHU05225.1]
CBM34+GH13 (1): AV63_02200 [AHU05455.1]
CBM48+GH13 (4): AV63_19430 [AHU08293.1]; AV63_19435 [AHU08294.1]; AV63_08740 [AHU06511.1]; AV63_08730 [AHU06509.1]
CBM50 (4): AV63_16580 [AHU07816.1]; AV63_15905 (NlpD) [AHU07700.1]; AV63_06505 [AHU06147.1]; AV63_15175 [AHU07575.1]